# DNA damage response > nucleotide excision repair (NER) > global genome nucleotide excision repair (GG-NER) > multifunctional centrin (CEN1/2)

Organism: Capsicum annuum
Source: MapMan bin assignment (PLAZA 5.0)

Genes assigned to this bin (2):
- CAN.G660.4
- CAN.G7.22

Identifier: 14.6.1.1
Parent bin: DNA damage response > nucleotide excision repair (NER) > global genome nucleotide excision repair (GG-NER)
